L-valine biosynthesis in Vagococcus martis

Class: Amino-acid biosynthesis. Proteins placed by automatic annotation (unreviewed entries).

Sub-pathway: L-valine from pyruvate
Step 1 of 4: acetolactate synthase (EC 2.2.1.6). Genes: BW731_06890 (A0A1V4DHC6), BW731_06895 (A0A1V4DHU0)
  2 pyruvate + H(+) = (2S)-2-acetolactate + CO2 [RHEA:25249]
Step 2 of 4: ketol-acid reductoisomerase (NADP(+)) (EC 1.1.1.86); ketol-acid reductoisomerase [NAD(P)(+)] (EC 1.1.1.383). Genes: ilvC (BW731_06900, A0A1V4DHB0)
  (2R)-2,3-dihydroxy-3-methylbutanoate + NADP(+) = (2S)-2-acetolactate + NADPH + H(+) [RHEA:22068]
  (2R,3R)-2,3-dihydroxy-3-methylpentanoate + NADP(+) = (S)-2-ethyl-2-hydroxy-3-oxobutanoate + NADPH + H(+) [RHEA:13493]
Step 3 of 4: dihydroxy-acid dehydratase (EC 4.2.1.9). Genes: ilvD (BW731_06885, A0A1V4DHB5)
  (2R)-2,3-dihydroxy-3-methylbutanoate = 3-methyl-2-oxobutanoate + H2O [RHEA:24809]
  (2R,3R)-2,3-dihydroxy-3-methylpentanoate = (S)-3-methyl-2-oxopentanoate + H2O [RHEA:27694]
Step 4 of 4: branched-chain-amino-acid transaminase (EC 2.6.1.42). Genes: BW731_03735 (A0A1V4DFS7)
  L-leucine + 2-oxoglutarate = 4-methyl-2-oxopentanoate + L-glutamate [RHEA:18321]
  L-valine + 2-oxoglutarate = 3-methyl-2-oxobutanoate + L-glutamate [RHEA:24813]
  L-isoleucine + 2-oxoglutarate = (S)-3-methyl-2-oxopentanoate + L-glutamate [RHEA:24801]
